L-threonine biosynthesis in Dethiosulfatarculus sandiegensis

Class: Amino-acid biosynthesis. Proteins placed by automatic annotation (unreviewed entries).

Sub-pathway: L-threonine from L-aspartate
Step 1 of 5: aspartate kinase (EC 2.7.2.4). Genes: X474_04215 (A0A0D2JHX9), X474_25355 (A0A0D2JNL4)
  L-aspartate + ATP = 4-phospho-L-aspartate + ADP [RHEA:23776]
Step 2 of 5: aspartate-semialdehyde dehydrogenase (EC 1.2.1.11). Genes: asd (X474_21290, A0A0D2HNC8)
  L-aspartate 4-semialdehyde + phosphate + NADP(+) = 4-phospho-L-aspartate + NADPH + H(+) [RHEA:24284]
Step 3 of 5: homoserine dehydrogenase (EC 1.1.1.3). Genes: X474_24845 (A0A0D2HLL6)
  L-homoserine + NADP(+) = L-aspartate 4-semialdehyde + NADPH + H(+) [RHEA:15761]
Step 5 of 5: threonine synthase (EC 4.2.3.1). Genes: X474_21650 (A0A0D2HN02), X474_22270 (A0A0D2J0M5)
  O-phospho-L-homoserine + H2O = L-threonine + phosphate [RHEA:10840]
